Fatty acid biosynthesis in Pyxidicoccus fallax

Class: Lipid metabolism. Proteins placed by automatic annotation (unreviewed entries).

Member: enoyl-[acyl-carrier-protein] reductase (NADH) (EC 1.3.1.9). Genes: fabI (HG543_49550, A0A848LZW0)
  a 2,3-saturated acyl-[ACP] + NAD(+) = a (2E)-enoyl-[ACP] + NADH + H(+) [RHEA:10240]
Member: beta-ketoacyl-[acyl-carrier-protein] synthase III (EC 2.3.1.180). Genes: fabH (HG543_00380, A0A848LAH0)
  malonyl-[ACP] + acetyl-CoA + H(+) = 3-oxobutanoyl-[ACP] + CO2 + CoA [RHEA:12080]
Member: 3-oxoacyl-[acyl-carrier-protein] reductase (EC 1.1.1.100). Genes: fabG (HG543_00390, A0A848L9I4)
  a (3R)-hydroxyacyl-[ACP] + NADP(+) = a 3-oxoacyl-[ACP] + NADPH + H(+) [RHEA:17397]
Member: beta-ketoacyl-[acyl-carrier-protein] synthase I (EC 2.3.1.41); beta-ketoacyl-[acyl-carrier-protein] synthase II (EC 2.3.1.179). Genes: fabF (HG543_00400, A0A848L905), fabF (HG543_33640, A0A848LQE0)
  a fatty acyl-[ACP] + malonyl-[ACP] + H(+) = a 3-oxoacyl-[ACP] + holo-[ACP] + CO2 [RHEA:22836]
  (9Z)-hexadecenoyl-[ACP] + malonyl-[ACP] + H(+) = 3-oxo-(11Z)-octadecenoyl-[ACP] + holo-[ACP] + CO2 [RHEA:55040]
Other members. Genes: acpP (HG543_00395, A0A848L3P6), accB (HG543_44115, A0A848LVX8)
